Amino Acid Metabolism in Paenibacillus taiwanensis DSM 18679
Subsystem of EMBL GEMs Paenibacillus taiwanensis DSM 18679, a genome-scale metabolic model of Paenibacillus taiwanensis DSM 18679. It holds 9 reactions and 5 genes.
The model file names no subsystems; reactions are grouped by the subsystem or pathway that their identifiers have in BiGG, VMH, KEGG or MetaCyc, so a group may be only a fragment of its pathway.

1. L-alanine dehydrogenase, EC 1.4.1.1
   L-Alanine + H2O + NAD+ => H+ + NADH + Ammonium + Pyruvate  (cytosol)
   Genes: WP_028544533.1

2. Citramalate synthase
   Acetyl-CoA + H2O + Pyruvate => CoA + H+ + Citramalate  (cytosol)
   Genes: WP_028546349.1

3. Citramalate dehydratase
   Citramalate <=> H2O + Citraconate  (cytosol)

4. 3-methylmalate hydratase, EC 4.2.1.35
   H2O + Citraconate <=> D-erythro-3-Methylmalate  (cytosol)

5. 3-methylmalate dehydrogenase, EC 1.1.1
   NAD+ + D-erythro-3-Methylmalate => H+ + NADH + 2-methyl-3-oxosuccinate  (cytosol)
   Genes: WP_028546016.1

6. 2-methyl-3-oxosuccinate decarboxylation, EC 4.1.1.3
   H+ + 2-methyl-3-oxosuccinate => 2-Oxobutanoate + CO2  (cytosol)
   Genes: none (spontaneous)

7. Pyridoxal-5-phosphate synthase
   Glyceraldehyde 3-phosphate + L-Glutamine + Alpha-D-Ribose 5-phosphate => L-Glutamate + H+ + 3 H2O + Phosphate + Pyridoxal 5'-phosphate  (cytosol)

8. Ornithine transacetylase, EC 2.3.1.35
   N2-Acetyl-L-ornithine + L-Glutamate <=> N-Acetyl-L-glutamate + Ornithine  (cytosol)
   Genes: WP_036696904.1 or WP_084159067.1

9. Phosphoserine:homoserine phosphotransferase
   L-Homoserine + O-Phospho-L-serine => O-Phospho-L-homoserine + L-Serine  (cytosol)

Genes: WP_028546016.1, WP_028544533.1, WP_028546349.1, WP_036696904.1, WP_084159067.1